L-proline biosynthesis in Streptococcus pneumoniae R6

Class: Amino-acid biosynthesis. Proteins placed by automatic annotation (unreviewed entries).

Sub-pathway: L-proline from L-glutamate 5-semialdehyde
Step 1 of 1: pyrroline-5-carboxylate reductase (EC 1.5.1.2). Genes: proC (spr0834, Q8DQ59)
  L-proline + NADP(+) = (S)-1-pyrroline-5-carboxylate + NADPH + 2 H(+) [RHEA:14109]
  L-proline + NAD(+) = (S)-1-pyrroline-5-carboxylate + NADH + 2 H(+) [RHEA:14105]
